One subsystem of EMBL GEMs Wenxinia saemankumensis DSM 100565, a genome-scale metabolic model of Wenxinia saemankumensis DSM 100565: 113 reactions and 90 genes.
The model file names no subsystems; reactions are grouped by the subsystem or pathway that their identifiers have in BiGG, VMH, KEGG or MetaCyc, so a group may be only a fragment of its pathway.

1. 4-aminobenzoate synthase, EC 4.1.3.38
   4-amino-4-deoxychorismate -> 4-Aminobenzoate + H+ + Pyruvate  (cytosol)
   Genes: WP_073332075.1

2. Dihydropteroate synthase, EC 2.5.1.15
   4-Aminobenzoate + 6-hydroxymethyl-dihydropterin pyrophosphate -> Dihydropteroate + Diphosphate  (cytosol)
   Genes: WP_073332613.1

3. Dihydrofolate synthase, EC 6.3.2.17
   ATP + Dihydropteroate + L-Glutamate -> ADP + 7,8-Dihydrofolate + H+ + Phosphate  (cytosol)
   Genes: WP_073332613.1 or WP_083601149.1

4. Dihydrofolate reductase, EC 1.5.1.3
   7,8-Dihydrofolate + H+ + NADPH <-> NADP+ + 5,6,7,8-Tetrahydrofolate  (cytosol)
   Genes: WP_073327928.1

5. 1-deoxy-D-xylulose 5-phosphate synthase, EC 2.2.1.7
   Glyceraldehyde 3-phosphate + H+ + Pyruvate -> CO2 + 1-deoxy-D-xylulose 5-phosphate  (cytosol)
   Genes: WP_073330761.1

6. 1-deoxy-D-xylulose reductoisomerase, EC 1.1.1.267
   1-deoxy-D-xylulose 5-phosphate + H+ + NADPH -> 2-C-methyl-D-erythritol 4-phosphate + NADP+  (cytosol)
   Genes: WP_073325634.1

7. 2-C-methyl-D-erythritol 4-phosphate cytidylyltransferase, EC 2.7.7.60
   2-C-methyl-D-erythritol 4-phosphate + CTP + H+ -> 4-(cytidine 5'-diphospho)-2-C-methyl-D-erythritol + Diphosphate  (cytosol)

8. 4-(cytidine 5'-diphospho)-2-C-methyl-D-erythritol kinase, EC 2.7.1.148
   4-(cytidine 5'-diphospho)-2-C-methyl-D-erythritol + ATP -> 2-phospho-4-(cytidine 5'-diphospho)-2-C-methyl-D-erythritol + ADP + H+  (cytosol)
   Genes: WP_073329050.1

9. 2-C-methyl-D-erythritol 2,4-cyclodiphosphate synthase, EC 4.6.1.12
   2-phospho-4-(cytidine 5'-diphospho)-2-C-methyl-D-erythritol -> 2-C-methyl-D-erythritol 2,4-cyclodiphosphate + CMP  (cytosol)
   Genes: WP_073325855.1

10. 2C-methyl-D-erythritol 2,4 cyclodiphosphate dehydratase
   2-C-methyl-D-erythritol 2,4-cyclodiphosphate + NADH -> 1-hydroxy-2-methyl-2-(E)-butenyl 4-diphosphate + H2O + NAD+  (cytosol)
   Genes: WP_073332166.1

11. 1-hydroxy-2-methyl-2-(E)-butenyl 4-diphosphate reductase (dmpp), EC 1.17.1.2
   H+ + 1-hydroxy-2-methyl-2-(E)-butenyl 4-diphosphate + NADH -> Dimethylallyl diphosphate + H2O + NAD+  (cytosol)
   Genes: WP_073328931.1 or WP_073329422.1

12. Dimethylallyltranstransferase, EC 2.5.1.1
   Dimethylallyl diphosphate + Isopentenyl diphosphate -> Geranyl diphosphate + Diphosphate  (cytosol)
   Genes: WP_073329045.1 or WP_073330764.1

13. Geranyltranstransferase, EC 2.5.1.10
   Geranyl diphosphate + Isopentenyl diphosphate -> Farnesyl diphosphate + Diphosphate  (cytosol)
   Genes: WP_073327817.1 or WP_073329045.1 or WP_073330764.1

14. Heme O synthase, EC 2.5.1.-
   Farnesyl diphosphate + H2O + Protoheme -> Heme O + Diphosphate  (cytosol)
   Genes: WP_073332472.1

15. Octaprenyl pyrophosphate synthase, EC 2.5.1.90
   Farnesyl diphosphate + 5 Isopentenyl diphosphate -> All-trans-Octaprenyl diphosphate + 5 Diphosphate  (cytosol)
   Genes: WP_073329045.1

16. 1,4-dihydroxy-2-naphthoate octaprenyltransferase, EC 2.5.1.74
   1,4-Dihydroxy-2-naphthoate + H+ + All-trans-Octaprenyl diphosphate -> 2-Demethylmenaquinol 8 + CO2 + Diphosphate  (cytosol)

17. S-adenosylmethione:2-demthylmenaquinole methyltransferase (menaquinone 8), EC 2.1.1.163
   2-Demethylmenaquinol 8 + S-Adenosyl-L-methionine -> S-Adenosyl-L-homocysteine + H+ + Menaquinol 8  (cytosol)
   Genes: WP_073331510.1

18. Undecaprenyl diphosphate synthase, EC 2.5.1, 2.5.1.31, 2.5.1.
   Farnesyl diphosphate + 8 Isopentenyl diphosphate -> 8 Diphosphate + Undecaprenyl diphosphate  (cytosol)
   Genes: WP_073325631.1

19. Isopentenyl-diphosphate D-isomerase, EC 5.3.3.2
   Isopentenyl diphosphate <-> Dimethylallyl diphosphate  (cytosol)
   Genes: WP_073326413.1

20. 1-hydroxy-2-methyl-2-(E)-butenyl 4-diphosphate reductase (ipdp), EC 1.17.1.2
   H+ + 1-hydroxy-2-methyl-2-(E)-butenyl 4-diphosphate + NADH -> H2O + Isopentenyl diphosphate + NAD+  (cytosol)
   Genes: WP_073328931.1 or WP_073329422.1

21. Pyridoxine 5'-phosphate synthase
   1-deoxy-D-xylulose 5-phosphate + NAD+ + O-Phospho-4-hydroxy-L-threonine -> CO2 + H+ + 2 H2O + NADH + Pyridoxine 5'-phosphate + Phosphate  (cytosol)
   Genes: WP_073329404.1 and WP_073333551.1

22. Pyridoxine 5'-phosphate oxidase, EC 1.4.3.5
   O2 + Pyridoxine 5'-phosphate -> Hydrogen peroxide + Pyridoxal 5'-phosphate  (cytosol)
   Genes: WP_073327612.1 or WP_073329534.1

23. D-alanine transaminase
   D-Alanine + Pyridoxal 5'-phosphate -> Pyridoxamine 5'-phosphate + Pyruvate  (cytosol)
   Genes: WP_073329805.1

24. Pyridoxamine 5'-phosphate oxidase, EC 1.4.3.5
   H2O + O2 + Pyridoxamine 5'-phosphate -> Hydrogen peroxide + Ammonium + Pyridoxal 5'-phosphate  (cytosol)
   Genes: WP_073327612.1 or WP_073329534.1

25. Alanine transaminase
   L-Alanine + Pyridoxal 5'-phosphate -> Pyridoxamine 5'-phosphate + Pyruvate  (cytosol)
   Genes: WP_073329805.1

26. S-adenosylmethione:2-demethylmenaquinone methyltransferase
   2-Demethylmenaquinone 8 + S-Adenosyl-L-methionine -> S-Adenosyl-L-homocysteine + H+ + Menaquinone 8  (cytosol)
   Genes: WP_073326454.1 or WP_073326470.1 or WP_073331510.1

27. L-aspartate oxidase
   L-Aspartate + Ubiquinone-8 -> H+ + Iminoaspartate + Ubiquinol-8  (cytosol)

28. Quinolinate synthase, EC 2.5.1.72
   Dihydroxyacetone phosphate + Iminoaspartate -> 2 H2O + Phosphate + Quinolinate  (cytosol)

29. Nicotinate-nucleotide diphosphorylase (carboxylating), EC 2.4.2.19
   2 H+ + 5-Phospho-alpha-D-ribose 1-diphosphate + Quinolinate -> CO2 + Nicotinate D-ribonucleotide + Diphosphate  (cytosol)

30. Biotin synthase, EC 2.8.1.6
   Dethiobiotin + 2 Sulfur <-> Biotin + Hydrogen sulfide  (cytosol)

31. Cyclic pyranopterin monophosphate synthase, EC 4.1.99.18
   GTP + H2O -> Cyclic pyranopterin monophosphate + Diphosphate  (cytosol)
   Genes: WP_073326403.1 and WP_073327538.1

32. Molybdopterin synthase
   Cyclic pyranopterin monophosphate + Cu2+ + 2 MoaD Protein with thiocarboxylate -> 5 H+ + 2 MoaD Protein with carboxylate + Molybdopterin  (cytosol)
   Genes: WP_073327956.1 and WP_073327959.1

33. Molybdopterin synthase sulfurylase
   ATP + H+ + MoaD Protein with carboxylate -> MoaD Protein with bound AMP + Diphosphate  (cytosol)

34. MoaD sulfuration (nadh, assumed)
   IscS with bound sulfur + MoaD Protein with bound AMP + NADH -> AMP + IscS sulfur acceptor protein + MoaD Protein with thiocarboxylate + NAD+  (cytosol)

35. ISC Cysteine desulfuration
   L-Cysteine + IscS sulfur acceptor protein -> L-Alanine + IscS with bound sulfur  (cytosol)

36. Molybdopterin adenylyltransferase, EC 2.7.7.75
   ATP + H+ + Molybdopterin -> Adenylated molybdopterin + Diphosphate  (cytosol)
   Genes: WP_073331188.1

37. Bis-molybdenum cofactor synthase
   Molybdenum cofactor + Adenylated molybdopterin -> AMP + Bis-molybdenum cofactor + Cu2+  (cytosol)
   Genes: WP_073327839.1

38. Bis-molybdopterin guanine dinucleotide synthase (single GDP)
   Bis-molybdenum cofactor + GTP + H+ -> Bis-molybdopterin mono-guanine dinucleotide + Diphosphate  (cytosol)
   Genes: WP_073330229.1

39. Bis-molybdopterin guanine dinucleotide synthase
   Bis-molybdopterin mono-guanine dinucleotide + GTP + H+ -> Bis-molybdopterin guanine dinucleotide + Diphosphate  (cytosol)
   Genes: WP_073330229.1

40. Molybdenum cofactor synthase
   2 H+ + Molybdate + Adenylated molybdopterin -> AMP + Cu2+ + H2O + Molybdenum cofactor  (cytosol)
   Genes: WP_073327839.1

41. 3,4-Dihydroxy-2-butanone-4-phosphate synthase, EC 4.1.99.12
   D-Ribulose 5-phosphate -> 3,4-dihydroxy-2-butanone 4-phosphate + Formate + H+  (cytosol)
   Genes: WP_073331104.1 or WP_073332773.1

42. Riboflavin synthase, EC 2.5.1.78
   4-(1-D-Ribitylamino)-5-aminouracil + 3,4-dihydroxy-2-butanone 4-phosphate -> 6,7-Dimethyl-8-(1-D-ribityl)lumazine + 2 H2O + Phosphate  (cytosol)

43. Riboflavin synthase, EC 2.5.1.9
   2 6,7-Dimethyl-8-(1-D-ribityl)lumazine -> 4-(1-D-Ribitylamino)-5-aminouracil + Riboflavin  (cytosol)
   Genes: WP_073332764.1 or WP_073332777.1

44. Flavin reductase (NAD), EC 1.5.1.41
   H+ + NADH + Riboflavin -> NAD+ + Reduced riboflavin  (cytosol)

45. Riboflavin kinase, EC 2.7.1.26
   ATP + Riboflavin -> ADP + FMN + H+  (cytosol)
   Genes: WP_073326607.1 or WP_073329216.1

46. FMN adenylyltransferase, EC 2.7.7.2
   ATP + FMN + H+ -> FAD + Diphosphate  (cytosol)
   Genes: WP_073326607.1

47. FMN reductase, EC 1.5.1.42
   FMN + H+ + NADH -> Reduced FMN + NAD+  (cytosol)
   Genes: WP_073327001.1

48. 1,4-dihydroxy-2-napthoyl-CoA synthase
   H+ + O-Succinylbenzoyl-CoA -> 1,4-dihydroxy-2-napthoyl-CoA + H2O  (cytosol)

49. 1,4-dihydroxy-2-napthoyl-CoA thioesterase
   1,4-dihydroxy-2-napthoyl-CoA + H2O -> CoA + 1,4-Dihydroxy-2-naphthoate + H+  (cytosol)
   Genes: WP_073326657.1

50. 1-Deoxy-D-xylulose kinase, EC 2.7.1
   ATP + 1-deoxy-D-xylulose -> ADP + 1-deoxy-D-xylulose 5-phosphate + H+  (cytosol)
   Genes: WP_073326178.1

51. Erythrose 4-phosphate dehydrogenase, EC 1.2.1.72
   D-Erythrose 4-phosphate + H2O + NAD+ <-> 4-Phospho-D-erythronate + 2 H+ + NADH  (cytosol)
   Genes: WP_073332253.1

52. Erythronate 4-phosphate (4per) dehydrogenase, EC 1.1.1.290
   4-Phospho-D-erythronate + NAD+ <-> H+ + NADH + 2-Oxo-3-hydroxy-4-phosphobutanoate  (cytosol)
   Genes: WP_073331700.1

53. O-Phospho-4-hydroxy-L-threonine:2-oxoglutarate aminotransferase, EC 2.6.1.52
   L-Glutamate + 2-Oxo-3-hydroxy-4-phosphobutanoate <-> 2-Oxoglutarate + O-Phospho-4-hydroxy-L-threonine  (cytosol)

54. 4-Hydroxy-L-threonine synthase, EC 4.2.3.1
   H2O + O-Phospho-4-hydroxy-L-threonine -> 4-Hydroxy-L-threonine + Phosphate  (cytosol)
   Genes: WP_073332491.1

55. 4-Hydroxy-L-threonine kinase, EC 2.7.1
   4-Hydroxy-L-threonine + ATP -> ADP + H+ + O-Phospho-4-hydroxy-L-threonine  (cytosol)

56. GDP diphosphokinase, EC 2.7.6.5
   ATP + GDP -> AMP + H+ + Guanosine 3',5'-bis(diphosphate)  (cytosol)
   Genes: WP_083601314.1

57. Guanosine-3',5'-bis(diphosphate) 3'-diphosphatase, EC 3.1.7.2
   H2O + Guanosine 3',5'-bis(diphosphate) -> GDP + Diphosphate  (cytosol)
   Genes: WP_083601314.1

58. Gamma-glutamylcysteine synthetase, EC 6.3.2.2
   ATP + L-Cysteine + L-Glutamate -> ADP + Gamma-L-Glutamyl-L-cysteine + H+ + Phosphate  (cytosol)

59. Glutathione synthetase, EC 6.3.2.3
   ATP + Gamma-L-Glutamyl-L-cysteine + Glycine -> ADP + Reduced glutathione + H+ + Phosphate  (cytosol)
   Genes: WP_073330492.1

60. Formaldehyde glutathione ligase (spontaneous), EC 4.4.1.22
   Formaldehyde + Reduced glutathione <-> Hydroxymethylglutathione  (cytosol)
   Genes: none (spontaneous)

61. Formaldehyde dehydrogenase, EC 1.1.1, 1.1.1.284
   Hydroxymethylglutathione + NAD+ <-> S-Formylglutathione + H+ + NADH  (cytosol)
   Genes: WP_073328341.1

62. S-Formylglutathione hydralase, EC 3.1.2.12
   S-Formylglutathione + H2O -> Formate + Reduced glutathione + H+  (cytosol)
   Genes: WP_073328319.1

63. Glutathione oxidoreductase, EC 1.8.1.7
   Oxidized glutathione + H+ + NADPH <-> 2 Reduced glutathione + NADP+  (cytosol)
   Genes: WP_073326885.1

64. GTP cyclohydrolase I, EC 3.5.4.16
   GTP + H2O -> 2-Amino-4-hydroxy-6-(erythro-1,2,3-trihydroxypropyl)dihydropteridine triphosphate + Formate + H+  (cytosol)
   Genes: WP_073326963.1

65. Dihydroneopterin triphosphate pyrophosphatase, EC 3.6.1.67
   2-Amino-4-hydroxy-6-(erythro-1,2,3-trihydroxypropyl)dihydropteridine triphosphate + H2O -> Dihydroneopterin monophosphate + H+ + Diphosphate  (cytosol)
   Genes: WP_073327750.1 or WP_073329502.1 or WP_073330165.1 or WP_073330953.1

66. Dihydroneopterin monophosphate dephosphorylase, EC 3.6.1.-
   Dihydroneopterin monophosphate + H2O -> Dihydroneopterin + Phosphate  (cytosol)
   Genes: WP_073327750.1 or WP_073329502.1 or WP_073330165.1

67. Dihydroneopterin aldolase reversible, EC 4.1.2.25
   Dihydroneopterin <-> 6-hydroxymethyl dihydropterin + Glycolaldehyde  (cytosol)

68. 6-hydroxymethyl-dihydropterin pyrophosphokinase, EC 2.7.6.3
   6-hydroxymethyl dihydropterin + ATP -> 6-hydroxymethyl-dihydropterin pyrophosphate + AMP + H+  (cytosol)
   Genes: WP_073329413.1

69. GTP cyclohydrolase II (25drapp), EC 3.5.4.25
   GTP + 3 H2O -> 2,5-Diamino-6-(ribosylamino)-4-(3H)-pyrimidinone 5'-phosphate + Formate + 2 H+ + Diphosphate  (cytosol)
   Genes: WP_073331104.1 or WP_073332773.1

70. Diaminohydroxyphosphoribosylaminopryrimidine deaminase (25drapp), EC 3.5.4.26
   2,5-Diamino-6-(ribosylamino)-4-(3H)-pyrimidinone 5'-phosphate + H+ + H2O -> 5-Amino-6-(5'-phosphoribosylamino)uracil + Ammonium  (cytosol)
   Genes: WP_083601409.1

71. 5-amino-6-(5-phosphoribosylamino)uracil reductase, EC 1.1.1.193
   5-Amino-6-(5'-phosphoribosylamino)uracil + H+ + NADPH -> 5-Amino-6-(5'-phosphoribitylamino)uracil + NADP+  (cytosol)
   Genes: WP_083601409.1

72. Pyrimidine phosphatase, EC 3.1.3.-
   5-Amino-6-(5'-phosphoribitylamino)uracil + H2O -> 4-(1-D-Ribitylamino)-5-aminouracil + Phosphate  (cytosol)

73. GTP diphosphokinase, EC 2.7.6.5
   ATP + GTP -> AMP + Guanosine 3'-diphosphate 5'-triphosphate + H+  (cytosol)
   Genes: WP_083601314.1

74. Guanosine 3'-diphosphate 5'-triphosphate 3'-diphosphatase, EC 3.1.7.2
   Guanosine 3'-diphosphate 5'-triphosphate + H2O -> GTP + Diphosphate  (cytosol)
   Genes: WP_083601314.1

75. Lipoyl(octanoyl) transferase
   H+ + Octanoyl-ACP (n-C8:0ACP) -> Acyl carrier protein + Octanoate (protein bound)  (cytosol)
   Genes: WP_073333180.1

76. Lipoate synthase
   [4Fe-4S] iron-sulfur cluster + 2 S-Adenosyl-L-methionine + H+ + NAD+ + Octanoate (protein bound) -> [2Fe-2S] iron-sulfur cluster + 2 5'-Deoxyadenosine + 2 Fe2+ + Lipoate (protein bound) + 2 L-Methionine + NADH  (cytosol)
   Genes: WP_073325869.1

77. Biotin synthase
   [2Fe-2S] iron-sulfur cluster + S-Adenosyl-L-methionine + Dethiobiotin -> [2Fe-1S] desulfurated iron-sulfur cluster + Biotin + 5'-Deoxyadenosine + H+ + L-Methionine  (cytosol)

78. SUF [2Fe-2S] regeneration
   [2Fe-1S] desulfurated iron-sulfur cluster + ATP + H2O + SufBCD scaffold complex + SufSE with bound sulfur -> ADP + 5 H+ + Phosphate + SufBCD with bound [2Fe-2S] cluster + SufSE sulfur acceptor complex  (cytosol)
   Genes: WP_073326222.1 and WP_073332917.1 and WP_073332939.1 and WP_073332943.1 and WP_073332955.1

79. SUF [2Fe-2S] Synthesis II
   ATP + FADH2 + 2 Fe2+ + H2O + SufBCD with bound [2Fe-2S] cluster + 2 SufSE with bound sulfur -> ADP + FAD + 7 H+ + Phosphate + SufBCD with two bound [2Fe-2S] clusters + 2 SufSE sulfur acceptor complex  (cytosol)

80. SUF [4Fe-4S] Reduction
   FADH2 + 2 H+ + SufBCD with two bound [2Fe-2S] clusters -> FAD + SufBCD with bound [4Fe-4S] cluster  (cytosol)
   Genes: WP_073332917.1 and WP_073332939.1 and WP_073332943.1

81. SUF [4Fe-4S] Transfer
   4 H+ + SufBCD with bound [4Fe-4S] cluster -> [4Fe-4S] iron-sulfur cluster + SufBCD scaffold complex  (cytosol)
   Genes: WP_073327561.1 and WP_073332917.1 and WP_073332939.1 and WP_073332943.1

82. SUF Cysteine desulfuration
   L-Cysteine + SufSE sulfur acceptor complex -> L-Alanine + SufSE with bound sulfur  (cytosol)
   Genes: WP_073326222.1 and WP_073332955.1

83. SUF [2Fe-2S] Transfer
   4 H+ + SufBCD with bound [2Fe-2S] cluster -> [2Fe-2S] iron-sulfur cluster + SufBCD scaffold complex  (cytosol)
   Genes: WP_073327561.1 and WP_073332917.1 and WP_073332939.1 and WP_073332943.1

84. 5'-deoxyadenosine nuclosidase
   5'-Deoxyadenosine + H2O -> 5'-deoxyribose + Adenine  (cytosol)

85. Ferrochelatase, EC 4.99.1.1
   Fe2+ + Protoporphyrin -> 2 H+ + Protoheme  (cytosol)
   Genes: WP_073330996.1

86. Sirohydrochlorin ferrochelatase, EC 4.99.1.4
   Fe2+ + Sirohydrochlorin -> 3 H+ + Siroheme  (cytosol)
   Genes: WP_073326234.1 or WP_083601388.1

87. NAD diphosphatase, EC 3.6.1.9
   H2O + NAD+ -> AMP + 2 H+ + NMN  (cytosol)
   Genes: WP_073328025.1 or WP_083601075.1

88. Nicotinamide-nucleotide adenylyltransferase, EC 2.7.7.18
   ATP + H+ + NMN -> NAD+ + Diphosphate  (cytosol)
   Genes: WP_083601354.1

89. NAD kinase, EC 2.7.1.23
   ATP + NAD+ -> ADP + H+ + NADP+  (cytosol)
   Genes: WP_073329808.1

90. NAD synthase (nh3), EC 6.3.1.5
   ATP + Deamino-NAD+ + Ammonium -> AMP + H+ + NAD+ + Diphosphate  (cytosol)
   Genes: WP_073328310.1

91. Nicotinamidase, EC 3.5.1.19
   H2O + Nicotinamide -> Nicotinate + Ammonium  (cytosol)
   Genes: WP_073331661.1 or WP_073334365.1

92. Nicotinic acid mononucleotide pyrophosphorylase, EC 6.3.4.21
   ATP + H2O + Nicotinate + 5-Phospho-alpha-D-ribose 1-diphosphate -> ADP + Nicotinate D-ribonucleotide + Phosphate + Diphosphate  (cytosol)
   Genes: WP_073331646.1

93. Pantothenate kinase, EC 2.7.1.33
   ATP + (R)-Pantothenate -> D-4'-Phosphopantothenate + ADP + H+  (cytosol)
   Genes: WP_073333334.1

94. Phosphopantothenate-cysteine ligase, EC 6.3.2.5
   D-4'-Phosphopantothenate + CTP + L-Cysteine -> N-((R)-4-Phosphopantothenoyl)-L-cysteine + CMP + H+ + Diphosphate  (cytosol)
   Genes: WP_073327980.1

95. Phosphopantothenoylcysteine decarboxylase, EC 4.1.1.36
   N-((R)-4-Phosphopantothenoyl)-L-cysteine + H+ -> CO2 + Pantetheine 4'-phosphate  (cytosol)
   Genes: WP_073327980.1

96. Pantetheine-phosphate adenylyltransferase, EC 2.7.7.3
   ATP + H+ + Pantetheine 4'-phosphate -> Dephospho-CoA + Diphosphate  (cytosol)
   Genes: WP_073332250.1

97. Dephospho-CoA kinase, EC 2.7.1.24
   ATP + Dephospho-CoA -> ADP + CoA + H+  (cytosol)
   Genes: WP_073331343.1

98. Ribosylnicotinamide kinase, EC 2.7.1.22
   ATP + N Ribosylnicotinamide C11H15N2O5 -> ADP + H+ + NMN  (cytosol)
   Genes: WP_073330489.1

99. Thiamine kinase, EC 2.7.1.89
   ATP + Thiamin -> ADP + H+ + Thiamin monophosphate  (cytosol)

100. Thiamine-phosphate kinase, EC 2.7.4.16
   ATP + Thiamin monophosphate -> ADP + Thiamine diphosphate  (cytosol)

101. Coproporphyrinogen oxidase (O2 required), EC 1.3.3.3
   Coproporphyrinogen III + 2 H+ + O2 -> 2 CO2 + 2 H2O + Protoporphyrinogen IX  (cytosol)
   Genes: WP_073328063.1

102. Protoporphyrinogen oxidase (aerobic), EC 1.3.3.4
   1.5 O2 + Protoporphyrinogen IX -> 3 H2O + Protoporphyrin  (cytosol)
   Genes: WP_073331334.1

103. Oxygen Independent coproporphyrinogen-III oxidase, EC 1.3.99.22
   2 S-Adenosyl-L-methionine + Coproporphyrinogen III -> 2 CO2 + 2 5'-Deoxyadenosine + 2 L-Methionine + Protoporphyrinogen IX  (cytosol)
   Genes: WP_073327756.1

104. Glutamate-1-semialdehyde aminotransferase, EC 5.4.3.8
   L-Glutamate 1-semialdehyde <-> 5-Amino-4-oxopentanoate  (cytosol)

105. Porphobilinogen synthase, EC 4.2.1.24
   2 5-Amino-4-oxopentanoate -> H+ + 2 H2O + Porphobilinogen  (cytosol)
   Genes: WP_073326497.1

106. Hydroxymethylbilane synthase, EC 4.3.1.8
   H2O + 4 Porphobilinogen -> Hydroxymethylbilane + 4 Ammonium  (cytosol)
   Genes: WP_073328053.1

107. Uroporphyrinogen-III synthase, EC 4.2.1.75
   Hydroxymethylbilane -> H2O + Uroporphyrinogen III  (cytosol)
   Genes: WP_073325593.1

108. Uroporphyrinogen methyltransferase, EC 2.1.1.107
   2 S-Adenosyl-L-methionine + Uroporphyrinogen III -> 2 S-Adenosyl-L-homocysteine + Dihydrosirohydrochlorin + H+  (cytosol)
   Genes: WP_073325593.1 or WP_073326234.1 or WP_083601388.1

109. Sirohydrochlorin dehydrogenase (NAD), EC 1.3.1.76
   Dihydrosirohydrochlorin + NAD+ -> H+ + NADH + Sirohydrochlorin  (cytosol)
   Genes: WP_073326234.1 or WP_083601388.1

110. SHCHD3
   Dihydrosirohydrochlorin + NAD+ -> H+ + NADH + Sirohydrochlorin 2  (cytosol)
   Genes: WP_083601388.1

111. Uroporphyrinogen decarboxylase (uroporphyrinogen III), EC 4.1.1.37
   4 H+ + Uroporphyrinogen III -> 4 CO2 + Coproporphyrinogen III  (cytosol)
   Genes: WP_073328058.1

112. Glutamyl-tRNA reductase, EC 1.2.1.70
   L-Glutamyl-tRNA(Glu) + H+ + NADPH -> L-Glutamate 1-semialdehyde + NADP+ + TRNA (Glu)  (cytosol)

113. Glutamyl-tRNA synthetase, EC 6.1.1.24
   ATP + L-Glutamate + TRNA (Glu) -> AMP + L-Glutamyl-tRNA(Glu) + Diphosphate  (cytosol)
   Genes: WP_073325661.1 or WP_073327532.1 or WP_073330574.1

Subsystem: Cofactor and Prosthetic Group Biosynthesis